Glycerol degradation via glycerol kinase pathway in Diaphorina citri

Class: Polyol metabolism. Proteins placed by automatic annotation (unreviewed entries).

Sub-pathway: sn-glycerol 3-phosphate from glycerol
Step 1 of 1: glycerol kinase (EC 2.7.1.30). Genes: LOC103506505 (A0A1S3CW90), LOC103505115 (A0A3Q0IJE8)
  glycerol + ATP = sn-glycerol 3-phosphate + ADP + H(+) [RHEA:21644]

Not placed at a step:
Other members. Genes: LOC103521921 (A0A1S3DP08), LOC103522849 (A0A1S3DS13), LOC108251854 (A0A1S4E6E3)
